maker-scaffold00608-augustus-gene-0.31 targets (part 3 of 16)
Castanea mollissima, PlantRegMap

Genes with the motif in their promoter, continued:
augustus_masked-scaffold00434-abinit-gene-0.12, augustus_masked-scaffold23256-abinit-gene-0.1, maker-scaffold13915-snap-gene-0.4, g56250, maker-scaffold12809-augustus-gene-0.6, snap_masked-scaffold06837-abinit-gene-0.10, augustus_masked-scaffold08947-abinit-gene-0.2, g51487, augustus_masked-scaffold08494-abinit-gene-0.1, maker-scaffold00703-augustus-gene-0.37, augustus_masked-scaffold01447-abinit-gene-0.9, maker-scaffold08297-augustus-gene-0.4, g18917, g23424, g15235, g24842, maker-scaffold06966-snap-gene-0.7, augustus_masked-scaffold00191-abinit-gene-1.5, g2075, g21201, maker-scaffold15365-augustus-gene-0.5, g17904, g63105, snap_masked-scaffold23271-abinit-gene-0.1, maker-scaffold00386-snap-gene-0.25,
maker-scaffold20304-augustus-gene-0.5, g45456, maker-scaffold27775-augustus-gene-0.2, g943, augustus_masked-scaffold03497-abinit-gene-0.1, maker-scaffold01633-augustus-gene-0.20, snap_masked-scaffold10156-abinit-gene-0.7, g20136, g38336, g1797, g20757, g13492, augustus_masked-scaffold00908-abinit-gene-0.1, augustus_masked-scaffold00599-abinit-gene-0.1, maker-scaffold00849-augustus-gene-0.39, maker-scaffold16129-augustus-gene-0.4, g45411, g2034, g21511, maker-scaffold26799-augustus-gene-0.0, g3338, augustus_masked-scaffold03914-abinit-gene-0.5, g29688, snap_masked-scaffold01862-abinit-gene-0.23, g4250,
g25405, maker-scaffold11272-snap-gene-0.6, maker-scaffold07586-augustus-gene-0.6, maker-scaffold14211-snap-gene-0.7, augustus_masked-scaffold02199-abinit-gene-0.8, maker-scaffold02034-snap-gene-0.20, g30281, g51753, maker-scaffold00396-snap-gene-1.13, maker-scaffold14048-augustus-gene-0.3, g25091, g18178, g26265, snap_masked-scaffold02281-abinit-gene-0.9, maker-scaffold21819-snap-gene-0.2, maker-scaffold00018-augustus-gene-2.26, g57880, maker-scaffold04339-snap-gene-0.22, maker-scaffold05230-augustus-gene-0.10, augustus_masked-scaffold02212-abinit-gene-0.7, maker-scaffold00682-snap-gene-0.40, maker-scaffold05694-snap-gene-0.20, g60234, g19379, g53774,
g781, g59897, augustus_masked-scaffold01785-abinit-gene-0.15, maker-scaffold04789-snap-gene-0.21, g53094, augustus_masked-scaffold19526-abinit-gene-0.1, maker-scaffold00017-augustus-gene-0.34, g20670, augustus_masked-scaffold01165-abinit-gene-0.2, g22411, g22972, maker-scaffold05478-augustus-gene-0.14, maker-scaffold03899-augustus-gene-0.19, g32160, maker-scaffold05657-snap-gene-0.13, g23334, maker-scaffold06677-augustus-gene-0.18, g39104, g10788, g73951, g333, maker-scaffold15973-augustus-gene-0.6, augustus_masked-scaffold08730-abinit-gene-0.0, g47594, g10753,
augustus_masked-scaffold08384-abinit-gene-0.1, g31179, g26634, g64893, g39379, g34435, maker-scaffold10543-augustus-gene-0.9, g28085, snap_masked-scaffold07594-abinit-gene-0.10, maker-scaffold19632-augustus-gene-0.2, g38998, g11493, g3718, maker-scaffold00950-augustus-gene-0.28, g46861, augustus_masked-scaffold00577-abinit-gene-0.2, g37862, g74700, g65841, g48245, augustus_masked-scaffold08477-abinit-gene-0.4, g18307, snap_masked-scaffold01396-abinit-gene-0.18, g18027, g31635,
g50044, g1243, g23792, g18118, g16149, g71541, g2751, maker-scaffold02686-augustus-gene-0.27, augustus_masked-scaffold06766-abinit-gene-0.1, g28569, g37341, maker-scaffold01009-augustus-gene-0.44, maker-scaffold04229-snap-gene-0.8, g900, maker-scaffold01776-snap-gene-0.28, g66964, augustus_masked-scaffold02748-abinit-gene-0.4, g8695, g7602, g57548, maker-scaffold10153-augustus-gene-0.10, g27426, maker-scaffold01385-snap-gene-0.34, snap_masked-scaffold02645-abinit-gene-0.19, g30151,
maker-scaffold14090-snap-gene-0.6, snap_masked-scaffold06183-abinit-gene-0.6, snap_masked-scaffold09880-abinit-gene-0.3, g19397, augustus_masked-scaffold18651-abinit-gene-0.0, maker-scaffold06303-snap-gene-0.12, augustus_masked-scaffold02315-abinit-gene-0.4, g42103, maker-scaffold26130-augustus-gene-0.2, g29318, g54545, g61644, g33234, g38060, maker-scaffold01164-augustus-gene-0.29, g22615, g62930, g30874, augustus_masked-scaffold02242-abinit-gene-0.4, g31736, snap_masked-scaffold04114-abinit-gene-0.8, g52791, maker-scaffold12382-augustus-gene-0.4, augustus_masked-scaffold15251-abinit-gene-0.0, g1328,
g5177, snap_masked-scaffold00318-abinit-gene-0.23, maker-scaffold02100-snap-gene-0.32, g52469, g56157, g5272, g63098, g43767, maker-scaffold05762-augustus-gene-0.13, g1740, maker-scaffold01286-augustus-gene-0.15, g76299, g20922, g44024, maker-scaffold18614-snap-gene-0.4, g48840, g54038, g3953, g63655, snap_masked-scaffold22969-abinit-gene-0.3, g7413, maker-scaffold01669-snap-gene-0.28, maker-scaffold03360-snap-gene-0.15, maker-scaffold03772-augustus-gene-0.16, maker-scaffold05569-augustus-gene-0.17,
g21342, g34076, maker-scaffold02796-snap-gene-0.19, g29924, g71729, maker-scaffold01924-snap-gene-0.32, maker-scaffold00654-augustus-gene-0.42, maker-scaffold05879-snap-gene-0.9, maker-scaffold03291-augustus-gene-0.16, maker-scaffold13611-snap-gene-0.6, g55750, g31158, g18363, maker-scaffold01675-snap-gene-0.18, g28324, g73324, maker-scaffold01172-augustus-gene-0.39, augustus_masked-scaffold12336-abinit-gene-0.1, augustus_masked-scaffold11397-abinit-gene-0.0, g31666, g35421, augustus_masked-scaffold07856-abinit-gene-0.2, g6007, maker-scaffold00612-augustus-gene-0.41, maker-scaffold17214-augustus-gene-0.4,
g10017, g17722, g52295, g40683, g45366, g70223, g21855, g39231, maker-scaffold04732-augustus-gene-0.13, snap_masked-scaffold21303-abinit-gene-0.0, g23939, g18420, maker-scaffold09896-snap-gene-0.11, g79490, maker-scaffold00149-snap-gene-1.37, augustus_masked-scaffold01452-abinit-gene-0.7, g68747, g49878, g39609, g35473, augustus_masked-scaffold00245-abinit-gene-1.0, augustus_masked-scaffold03548-abinit-gene-0.1, g51700, g6780, g71839,
maker-scaffold33738-snap-gene-0.3, g46616, g8826, g68361, g44926, augustus_masked-scaffold05531-abinit-gene-0.0, maker-scaffold11273-snap-gene-0.7, g28150, maker-scaffold03962-augustus-gene-0.15, maker-scaffold02026-augustus-gene-0.21, g23540, maker-scaffold07573-augustus-gene-0.13, g31777, g71705, g8690, maker-scaffold02489-augustus-gene-0.25, g13485, g8251, g2866, g34397, g6433, g74919, g7875, snap_masked-scaffold00386-abinit-gene-0.14, g21970,
g63544, augustus_masked-scaffold05615-abinit-gene-0.3, g31054, g17830, g28171, maker-scaffold00642-augustus-gene-0.48, g52836, g18664, g40382, g22983, maker-scaffold00040-augustus-gene-1.32, g8635, g12230, augustus_masked-scaffold00443-abinit-gene-1.0, g57009, g46378, g2397, maker-scaffold00014-snap-gene-0.23, g65319, g36732, g41780, g5062, g30903, g62092, snap_masked-scaffold04174-abinit-gene-0.8,
g59036, maker-scaffold04163-augustus-gene-0.23, augustus_masked-scaffold18476-abinit-gene-0.0, g8296, g22233, augustus_masked-scaffold06912-abinit-gene-0.2, g2418, augustus_masked-scaffold19405-abinit-gene-0.1, maker-scaffold18112-snap-gene-0.7, maker-scaffold07939-snap-gene-0.15, g14910, snap_masked-scaffold04125-abinit-gene-0.9, snap_masked-scaffold00306-abinit-gene-1.5, g15129, g59512, g77135, maker-scaffold04476-snap-gene-0.19, g29297, g27705, g43438, augustus_masked-scaffold10690-abinit-gene-0.2, g40875, g24118, g3118, maker-scaffold01198-augustus-gene-0.31,
g30015, maker-scaffold14303-augustus-gene-0.0, g14896, g51626, g22192, g31410, augustus_masked-scaffold16983-abinit-gene-0.3, g66188, g60610, g11753, g7034, augustus_masked-scaffold07082-abinit-gene-0.0, g65388, g64434, g62145, g39954, g2920, g2856, g72053, maker-scaffold03445-augustus-gene-0.20, g28126, maker-scaffold00897-augustus-gene-0.32, g64605, maker-scaffold02505-snap-gene-0.22, g43185,
g7317, g4599, augustus_masked-scaffold01342-abinit-gene-0.13, g65887, maker-scaffold11534-augustus-gene-0.2, maker-scaffold02703-augustus-gene-0.15, augustus_masked-scaffold01748-abinit-gene-0.5, g21977, g15793, maker-scaffold05982-snap-gene-0.22, g54565, g952, g30683, maker-scaffold03307-augustus-gene-0.20, g5625, maker-scaffold02265-augustus-gene-0.22, g2852, g7438, g62853, maker-scaffold10206-snap-gene-0.7, g41358, maker-scaffold03911-augustus-gene-0.9, augustus_masked-scaffold05275-abinit-gene-0.1, maker-scaffold13097-augustus-gene-0.6, g48583,
g70901, g75516, g30716, g54906, g26088, maker-scaffold21629-augustus-gene-0.3, maker-scaffold00072-snap-gene-0.25, maker-scaffold02863-snap-gene-0.21, g14467, g30891, g46087, g35956, maker-scaffold00224-snap-gene-0.32, g17657, maker-scaffold11365-augustus-gene-0.5, augustus_masked-scaffold04812-abinit-gene-0.1, augustus_masked-scaffold09084-abinit-gene-0.1, g68969, g24040, g45406, g46072, g40776, g49707, g21860, g58937,
g16163, augustus_masked-scaffold01297-abinit-gene-0.8, g36855, g30900, maker-scaffold06774-augustus-gene-0.13, g41333, snap_masked-scaffold17216-abinit-gene-0.1, maker-scaffold11743-snap-gene-0.14, g55933, augustus_masked-scaffold02423-abinit-gene-0.4, g18108, g27946, maker-scaffold06262-snap-gene-0.16, g40762, maker-scaffold12950-augustus-gene-0.8, augustus_masked-scaffold07136-abinit-gene-0.2, g57669, g18925, g47993, g66190, augustus_masked-scaffold05697-abinit-gene-0.1, g46377, maker-scaffold00814-snap-gene-0.37, g34853, g1473,
g3208, g65318, g18571, g17656, g76126, maker-scaffold04570-augustus-gene-0.17, g41679, g11916, g38173, g67714, g58119, g32277, augustus_masked-scaffold09040-abinit-gene-0.2, g24172, g8219, augustus_masked-scaffold08095-abinit-gene-0.0, g44683, g28485, g10640, maker-scaffold02991-snap-gene-0.30, maker-scaffold06796-augustus-gene-0.12, g43017, g52299, g32084, maker-scaffold00310-snap-gene-0.49,
g13569, g9412, maker-scaffold07736-snap-gene-0.15, augustus_masked-scaffold01270-abinit-gene-0.7, g14843, g633, g70952, g60935, g40562, g56989, g67462, maker-scaffold00295-augustus-gene-0.35, maker-scaffold10412-snap-gene-0.7, g15807, g4225, g20901, g1713, augustus_masked-scaffold06460-abinit-gene-0.2, g9513, g21268, maker-scaffold00988-augustus-gene-0.35, g54620, maker-scaffold09411-snap-gene-0.9, g47959, g67259,
g48972, maker-scaffold01981-snap-gene-0.29, augustus_masked-scaffold00884-abinit-gene-0.0, maker-scaffold01667-snap-gene-0.36, maker-scaffold02710-augustus-gene-0.16, g13770, g5341, g37457, g35520, g27001, snap_masked-scaffold23086-abinit-gene-0.1, g36086, augustus_masked-scaffold00372-abinit-gene-1.2, augustus_masked-scaffold00370-abinit-gene-1.0, maker-scaffold15109-augustus-gene-0.7, g68270, g65304, maker-scaffold00479-augustus-gene-0.28, maker-scaffold23660-augustus-gene-0.3, g44919, g4696, g37094, augustus_masked-scaffold03248-abinit-gene-0.1, g26612, g65892,
g51115, maker-scaffold10626-augustus-gene-0.2, g41238, g30719, augustus_masked-scaffold02816-abinit-gene-0.3, maker-scaffold00936-augustus-gene-0.37, g12995, g22234, g8098, g6593, g4941, g66593, g43754, maker-scaffold01334-augustus-gene-0.31, g31738, g46982, maker-scaffold04929-augustus-gene-0.17, g33631, augustus_masked-scaffold02257-abinit-gene-0.10, g42905, g4374, g43595, maker-scaffold09560-snap-gene-0.6, maker-scaffold01098-augustus-gene-0.35, augustus_masked-scaffold01510-abinit-gene-0.7,
g9680, g27695, maker-scaffold06562-snap-gene-0.23, g31660, g75800, g42780, g35869, g5306, g76497, g14448, maker-scaffold07747-augustus-gene-0.4, g5877, g68368, g41472, maker-scaffold01269-augustus-gene-0.37, maker-scaffold11410-augustus-gene-0.5, g64204, g21091, augustus_masked-scaffold05297-abinit-gene-0.2, g59086, g639, maker-scaffold18391-snap-gene-0.8, g12141, g70376, g14290,
maker-scaffold05149-snap-gene-0.20, g66207, augustus_masked-scaffold00504-abinit-gene-1.1, g64014, g32866, augustus_masked-scaffold11792-abinit-gene-0.0, g59523, maker-scaffold02930-augustus-gene-0.12, g35899, augustus_masked-scaffold02569-abinit-gene-0.5, g67679, g32702, maker-scaffold08206-augustus-gene-0.12, g22320, maker-scaffold06447-augustus-gene-0.14, g17333, maker-scaffold02161-snap-gene-0.24, g43423, g31260, g21295, g68644, snap_masked-scaffold00950-abinit-gene-0.26, g57037, g45179, g47683,
maker-scaffold01448-snap-gene-0.26, maker-scaffold01659-snap-gene-0.27, g69477, maker-scaffold07815-snap-gene-0.9, maker-scaffold06325-snap-gene-0.8, maker-scaffold28358-augustus-gene-0.0, g7692, maker-scaffold01619-augustus-gene-0.30, g38379, g67168, g21068, maker-scaffold01032-snap-gene-0.32, maker-scaffold10639-augustus-gene-0.8, g13728, augustus_masked-scaffold22467-abinit-gene-0.1, g30554, g31558, augustus_masked-scaffold02350-abinit-gene-0.0, g45774, g60787, g28283, g47598, g10866, g68397, g31381,
g66075, g44893, maker-scaffold00334-augustus-gene-0.43, maker-scaffold00210-snap-gene-1.25, maker-scaffold13653-snap-gene-0.7, g2884, maker-scaffold02170-snap-gene-0.26, augustus_masked-scaffold00403-abinit-gene-1.1, g40300, g20013, g20251, g13041, g71011, g59525, g33842, g50245, g58055, augustus_masked-scaffold01890-abinit-gene-0.12, g51145, g45718, g29844, snap_masked-scaffold04313-abinit-gene-0.11, g59795, g37569, g70874,
g16801, g31546, g32212, maker-scaffold00404-augustus-gene-0.32, g22910, g22889, g74757, g52918, augustus_masked-scaffold05871-abinit-gene-0.2, g46453, g76050, g50012, g62913, g41837, maker-scaffold06876-augustus-gene-0.8, g73934, g32287, g13029, g29364, augustus_masked-scaffold00169-abinit-gene-1.11, g43783, g16115, maker-scaffold00940-augustus-gene-0.40, g45312, augustus_masked-scaffold05527-abinit-gene-0.2,
g12387, maker-scaffold02532-snap-gene-0.30, g60768, maker-scaffold03122-snap-gene-0.22, g14154, g6849, g42971, augustus_masked-scaffold13776-abinit-gene-0.2, g19764, g30236, g45294, g43451, g21877, maker-scaffold00083-augustus-gene-0.30, g18401, g45676, g51235, g19596, g42918, g14015, g19863, augustus_masked-scaffold00065-abinit-gene-0.9, g14318, g18330, g35138,
g58560, maker-scaffold01663-augustus-gene-0.29, g36880, g26772, maker-scaffold04091-augustus-gene-0.21, g7905, snap_masked-scaffold12342-abinit-gene-0.7, g17645, maker-scaffold21916-snap-gene-0.2, g61570, maker-scaffold04299-snap-gene-0.24, g52007, g19499, snap_masked-scaffold00074-abinit-gene-1.28, maker-scaffold17313-snap-gene-0.5, maker-scaffold03267-snap-gene-0.19, maker-scaffold00835-augustus-gene-0.38, g31955, g21263, maker-scaffold09697-snap-gene-0.20, maker-scaffold04163-augustus-gene-0.24, g65832, g18713, g11065, g44850,
maker-scaffold05038-snap-gene-0.15, maker-scaffold03900-augustus-gene-0.11, maker-scaffold03362-snap-gene-0.16, g62113, maker-scaffold03169-snap-gene-0.32, maker-scaffold00003-augustus-gene-3.12, snap_masked-scaffold19857-abinit-gene-0.2, g45396, g50580, augustus_masked-scaffold15496-abinit-gene-0.2, maker-scaffold10055-augustus-gene-0.8, maker-scaffold02268-snap-gene-0.23, maker-scaffold10369-augustus-gene-0.6, g26326, g1155, g25484, g35408, maker-scaffold09377-augustus-gene-0.7, g27503, g76649, snap_masked-scaffold12940-abinit-gene-0.1, g33899, augustus_masked-scaffold01438-abinit-gene-0.5, g37860, g34020,
maker-scaffold07610-augustus-gene-0.7, g34652, snap_masked-scaffold09573-abinit-gene-0.6, g16295, maker-scaffold01386-augustus-gene-0.48, maker-scaffold02305-snap-gene-0.41, g59957, maker-scaffold04635-augustus-gene-0.16, maker-scaffold26505-snap-gene-0.3, g4227, maker-scaffold00538-augustus-gene-0.41, augustus_masked-scaffold12513-abinit-gene-0.0, g4909, augustus_masked-scaffold05729-abinit-gene-0.2, g33351, maker-scaffold01903-augustus-gene-0.23, g54845, augustus_masked-scaffold05349-abinit-gene-0.8, g74930, g71387, maker-scaffold01425-snap-gene-0.55, snap_masked-scaffold02495-abinit-gene-0.17, snap_masked-scaffold00853-abinit-gene-0.17, g41622, g63536,
augustus_masked-scaffold05957-abinit-gene-0.3, snap_masked-scaffold07564-abinit-gene-0.4, g43472, g41569, g40250, g55599, g7426, g12767, g52855, maker-scaffold10360-snap-gene-0.13, augustus_masked-scaffold01441-abinit-gene-0.10, g53630, g1008, g61826, g72659, g72726, g78255, snap_masked-scaffold01258-abinit-gene-0.29, g12081, g2445, g53675, augustus_masked-scaffold10115-abinit-gene-0.0, maker-scaffold01639-snap-gene-0.21, g42729, g19755,
augustus_masked-scaffold00804-abinit-gene-0.12, maker-scaffold15181-augustus-gene-0.5, maker-scaffold00479-augustus-gene-0.30, g44685, maker-scaffold03270-augustus-gene-0.18, g45327, maker-scaffold13236-augustus-gene-0.4, augustus_masked-scaffold08858-abinit-gene-0.0, g9660, g59889, augustus_masked-scaffold02298-abinit-gene-0.0, maker-scaffold03197-snap-gene-0.25, g29641, g72567, g26704, g59289, g35703, g15237, g16498, maker-scaffold09991-augustus-gene-0.6, g37196, maker-scaffold02154-augustus-gene-0.21, augustus_masked-scaffold17412-abinit-gene-0.0, g52899, maker-scaffold06208-augustus-gene-0.15,
maker-scaffold00772-snap-gene-0.66, maker-scaffold03718-snap-gene-0.16, maker-scaffold00369-snap-gene-1.12, maker-scaffold00877-snap-gene-0.36, maker-scaffold00103-augustus-gene-0.24, g10693, g69017, g57701, g32163, g5600, g43291, g45670, g26861, g46257, g53458, g46292, g7065, g32816, maker-scaffold14567-augustus-gene-0.5, augustus_masked-scaffold02701-abinit-gene-0.2, g11330, g60913, augustus_masked-scaffold11082-abinit-gene-0.0, g43771, g23216,
g38774, g11784, maker-scaffold05612-snap-gene-0.11, augustus_masked-scaffold03777-abinit-gene-0.0, maker-scaffold00316-augustus-gene-1.13, snap_masked-scaffold28048-abinit-gene-0.0, g4013, g20495, maker-scaffold17743-snap-gene-0.3, g50735, augustus_masked-scaffold05856-abinit-gene-0.5, maker-scaffold00714-augustus-gene-0.37, g66047, g78024, maker-scaffold02644-snap-gene-0.40, g16245, maker-scaffold12328-augustus-gene-0.5, g37705, g32661, g70880, snap_masked-scaffold02737-abinit-gene-0.15, g43552, maker-scaffold27345-augustus-gene-0.4, maker-scaffold05183-snap-gene-0.22, g30098,
maker-scaffold18568-augustus-gene-0.3, g25704, maker-scaffold13146-snap-gene-0.12, g61799, g24143, g11097, g68515, g39337, g18053, g63209, g23173, g63002, g49300, maker-scaffold00289-augustus-gene-0.31, augustus_masked-scaffold14017-abinit-gene-0.3, g40167, maker-scaffold01246-augustus-gene-0.27, augustus_masked-scaffold00993-abinit-gene-0.4, g63233, g52217, g62868, g40467, g34707, g21152, g19647,
g25371, g38349, maker-scaffold00015-snap-gene-0.36, g42840, g16087, g5332, augustus_masked-scaffold02431-abinit-gene-0.8, g43395, g26190, snap_masked-scaffold20313-abinit-gene-0.1, g45862, maker-scaffold10207-augustus-gene-0.6, maker-scaffold02335-snap-gene-0.34, g61254, g61205, g53960, maker-scaffold05977-snap-gene-0.21, augustus_masked-scaffold00870-abinit-gene-0.7, g6949, maker-scaffold09561-augustus-gene-0.6, g46048, g67, maker-scaffold00729-augustus-gene-0.42, maker-scaffold24417-snap-gene-0.4, maker-scaffold00017-snap-gene-1.67,
maker-scaffold02824-augustus-gene-0.23, g18782, g40942, maker-scaffold03416-snap-gene-0.32, g8884, augustus_masked-scaffold12284-abinit-gene-0.0, snap_masked-scaffold14234-abinit-gene-0.2, augustus_masked-scaffold00045-abinit-gene-1.1, g75972, g50934, snap_masked-scaffold02136-abinit-gene-0.10, g65201, maker-scaffold01584-augustus-gene-0.28, g59436, g33005, snap_masked-scaffold06951-abinit-gene-0.8, g66334, maker-scaffold00938-augustus-gene-0.32, g55877, g27614, g33044, augustus_masked-scaffold04513-abinit-gene-0.2, maker-scaffold03167-augustus-gene-0.16, maker-scaffold17315-augustus-gene-0.5, g49338,
maker-scaffold07256-snap-gene-0.16, maker-scaffold07775-snap-gene-0.19, g10876, g58607, g16686, g57398, maker-scaffold03098-augustus-gene-0.21, maker-scaffold09126-augustus-gene-0.8, g42965, maker-scaffold15999-augustus-gene-0.5, g30659, maker-scaffold02345-augustus-gene-0.24, g37285, maker-scaffold01313-snap-gene-0.47, maker-scaffold00015-augustus-gene-1.27, maker-scaffold02677-snap-gene-0.26, g24004, g44638, augustus_masked-scaffold12207-abinit-gene-0.2, maker-scaffold03031-snap-gene-0.22, maker-scaffold06748-augustus-gene-0.14, g8300, maker-scaffold09060-augustus-gene-0.12, augustus_masked-scaffold08269-abinit-gene-0.4, g20798,
g59521, g13066, maker-scaffold01291-snap-gene-0.30, g42404, g61147, maker-scaffold07398-augustus-gene-0.14, g15048, g54483, g12255, g23881, g18856, g59879, g32337, g38076, g7770, augustus_masked-scaffold06524-abinit-gene-0.0, g48018, g1259, maker-scaffold00974-augustus-gene-0.31, g41945, g33979, maker-scaffold14861-augustus-gene-0.6, maker-scaffold14878-augustus-gene-0.4, g42144, g40916,
maker-scaffold15012-snap-gene-0.5, g23284, maker-scaffold14667-snap-gene-0.5, g26106, g22757, g78378, g12577, g67518, g21187, augustus_masked-scaffold00302-abinit-gene-0.14, snap_masked-scaffold00905-abinit-gene-0.40, g30257, g62892, maker-scaffold02238-augustus-gene-0.21, g23873, g18916, g41093, maker-scaffold01043-augustus-gene-0.24, snap_masked-scaffold01649-abinit-gene-0.18, maker-scaffold00050-snap-gene-0.38, maker-scaffold01578-augustus-gene-0.20, maker-scaffold00002-snap-gene-0.44, g40907, g26510, g12686,
g34926, maker-scaffold01330-snap-gene-0.38, g2067, g17985, maker-scaffold00123-snap-gene-0.40, g16180, maker-scaffold11233-snap-gene-0.10, augustus_masked-scaffold02855-abinit-gene-0.1, maker-scaffold05080-snap-gene-0.14, g23001, g2241, g30253, maker-scaffold00917-augustus-gene-0.34, g45212, g67102, g26084, g66051, g41119, g28093, g10528, g47255, g59718, g42441, augustus_masked-scaffold02015-abinit-gene-0.4, g26201,
g7188, snap_masked-scaffold11831-abinit-gene-0.6, g4117, maker-scaffold01178-augustus-gene-0.34, g52876, g45034, g13640, g35003, g69121, g56559, maker-scaffold01355-augustus-gene-0.32, g10198, g27598, maker-scaffold05351-augustus-gene-0.9, g33556, augustus_masked-scaffold29628-abinit-gene-0.0, g49337, g5698, g54093, maker-scaffold13112-augustus-gene-0.3, augustus_masked-scaffold17963-abinit-gene-0.0, augustus_masked-scaffold00199-abinit-gene-0.12, g39115, g76960, g34729,
augustus_masked-scaffold10239-abinit-gene-0.2, maker-scaffold07975-augustus-gene-0.14, g33434, g23271, g25446, maker-scaffold14487-snap-gene-0.7, g15276, augustus_masked-scaffold01090-abinit-gene-0.1, g25512, snap_masked-scaffold07879-abinit-gene-0.6, snap_masked-scaffold00182-abinit-gene-1.20, maker-scaffold02210-augustus-gene-0.24, g22857, maker-scaffold01572-augustus-gene-0.32, g22686, maker-scaffold02425-augustus-gene-0.20, g62425, g11763, g15159, maker-scaffold00022-augustus-gene-1.35, g10202, g71015, maker-scaffold04198-augustus-gene-0.15, maker-scaffold03035-augustus-gene-0.18, maker-scaffold00310-augustus-gene-0.41,
augustus_masked-scaffold00311-abinit-gene-0.0, g59368, g2044, g34558, g35745, maker-scaffold02413-augustus-gene-0.30, augustus_masked-scaffold15076-abinit-gene-0.0, maker-scaffold00536-snap-gene-0.51, maker-scaffold02128-augustus-gene-0.20, g1076, g24780, snap_masked-scaffold04940-abinit-gene-0.10, snap_masked-scaffold08282-abinit-gene-0.2, g21996, maker-scaffold00001-augustus-gene-3.40, g24703, g65459, maker-scaffold23118-snap-gene-0.4, g21326, maker-scaffold00236-augustus-gene-0.24, g16236, g10593, maker-scaffold15916-snap-gene-0.5, g28083, maker-scaffold00125-snap-gene-0.40,
g35021, maker-scaffold08851-snap-gene-0.14, g65816, g54117, g48657, maker-scaffold02137-augustus-gene-0.19, maker-scaffold00699-snap-gene-0.63, g27674, g25588, g18028, snap_masked-scaffold05309-abinit-gene-0.5, g74731, g30793, g12580, g12976, maker-scaffold00066-snap-gene-0.51, g33785, g70029, g21106, g23811, maker-scaffold03173-augustus-gene-0.18, maker-scaffold03052-augustus-gene-0.22, g74284, maker-scaffold06119-augustus-gene-0.15, g23560,
maker-scaffold04373-snap-gene-0.15, g52438, maker-scaffold10006-snap-gene-0.7, g27775, g72514, g37460, g63942, g60480, g29838, g66638, maker-scaffold01861-snap-gene-0.35, g56532, g66312, g34765, g6648, g43202, g14513, augustus_masked-scaffold05591-abinit-gene-0.0, g37480, maker-scaffold15486-augustus-gene-0.3, g23687, g55653, maker-scaffold17915-augustus-gene-0.7, g13993, g53701,
g45000, g10506, maker-scaffold04682-augustus-gene-0.14, maker-scaffold06629-snap-gene-0.9, g4618, g318, maker-scaffold00145-augustus-gene-0.27, g59265, g14847, g35757, maker-scaffold19484-snap-gene-0.5, maker-scaffold02224-augustus-gene-0.21, g15809, augustus_masked-scaffold00757-abinit-gene-0.0, g61168, maker-scaffold00724-snap-gene-0.48, g76650, maker-scaffold00407-augustus-gene-0.23, g42091, g28969, g53130, g24837, g62181, maker-scaffold08289-snap-gene-0.13, g175,
g1990, g4183, g68717, g16969, g60830, g60814, maker-scaffold02726-augustus-gene-0.24, g15987, snap_masked-scaffold02908-abinit-gene-0.20, maker-scaffold05379-snap-gene-0.16, maker-scaffold00212-snap-gene-0.44, g28695, g54019, maker-scaffold04002-snap-gene-0.22, g5236, g49995, g49315, g35439, g7073, g61743, g24482, g51480, maker-scaffold05839-augustus-gene-0.16, maker-scaffold38523-augustus-gene-0.2, maker-scaffold01624-augustus-gene-0.27,
g41595, g21441, g12020, g48858, maker-scaffold04160-snap-gene-0.14, g9087, g59682, g18765, g41470, g22752, maker-scaffold16396-snap-gene-0.6, g36666, g24903, g37036, maker-scaffold05763-snap-gene-0.13, maker-scaffold33143-snap-gene-0.3, maker-scaffold05130-augustus-gene-0.15, g10488, snap_masked-scaffold02488-abinit-gene-0.27, g36487, g27475, g57092, g51160, g4471, g27773,
g11813, maker-scaffold00184-snap-gene-0.38, g14254, g26072, g24165, g30508, maker-scaffold00626-augustus-gene-0.43, g29583, g10170, g30297, g70623, maker-scaffold05875-snap-gene-0.20, g71500, maker-scaffold00229-snap-gene-1.27, g54672, g37746, maker-scaffold12368-snap-gene-0.5, g10294, augustus_masked-scaffold04011-abinit-gene-0.3, g54969, g34977, g46733, g4331, g66785, g11217,
g51531, g62567, g33436, maker-scaffold00652-augustus-gene-0.38, augustus_masked-scaffold00216-abinit-gene-1.14, augustus_masked-scaffold00231-abinit-gene-1.6, g15916, augustus_masked-scaffold09411-abinit-gene-0.1, g43207, g66095, g30586, g53749, maker-scaffold04311-augustus-gene-0.23, maker-scaffold00552-snap-gene-0.34, maker-scaffold11243-augustus-gene-0.4, g13811, g37942, g49717, g55680, snap_masked-scaffold01542-abinit-gene-0.24, snap_masked-scaffold19433-abinit-gene-0.4, g23209, g2984, augustus_masked-scaffold01375-abinit-gene-0.8, g57002,
augustus_masked-scaffold03749-abinit-gene-0.0, g54188, g40263, maker-scaffold04663-augustus-gene-0.13, g51316, g30831, augustus_masked-scaffold07861-abinit-gene-0.2, g10647, g15984, g30887, g41338, g57190, g12981, g61487, augustus_masked-scaffold16270-abinit-gene-0.0, maker-scaffold37345-snap-gene-0.2, augustus_masked-scaffold03741-abinit-gene-0.3, g25959, g6801, g24746, maker-scaffold02533-snap-gene-0.35, g58612, g26787, augustus_masked-scaffold15943-abinit-gene-0.0, g60784
